A KEGG organism pathway
Organism: Mycolicibacterium alvei (Prokaryotes > Bacteria > Actinomycetota > Mycolicibacterium)
Projected from a reference pathway through KEGG orthologs, so not all of it need apply to this organism.
Only part of this genome's gene assignments is listed here.

[Reaction sequence 1]
(1) Sulfate <=> Adenylyl sulfate. ATP + Sulfate <=> Diphosphate + Adenylyl sulfate (R00529, EC 2.7.7.4). Catalysed by bifunctional enzyme CysN/CysC: cysNC (MALV_50720); sulfate adenylyltransferase subunit 2: cysD (MALV_50710).
(2) Adenylyl sulfate => 3'-Phosphoadenylyl sulfate. ATP + Adenylyl sulfate <=> ADP + 3'-Phosphoadenylyl sulfate (R00509, EC 2.7.1.25). Catalysed by bifunctional enzyme CysN/CysC: cysNC.
(3) 3'-Phosphoadenylyl sulfate => Sulfite. Thioredoxin + 3'-Phosphoadenylyl sulfate <=> Thioredoxin disulfide + Sulfite + Adenosine 3',5'-bisphosphate (R02021, EC 1.8.4.8). Catalysed by phosphoadenosine phosphosulfate reductase: cysH (MALV_00710).
(4) Sulfite <=> Hydrogen sulfide. Hydrogen sulfide + 3 NADP+ + 3 H2O <=> Sulfite + 3 NADPH + 3 H+ (R00858, EC 1.8.1.2). Catalysed by sulfite reductase (NADPH) flavoprotein alpha-component: MALV_03420. Alternatively: Hydrogen sulfide + 6 Oxidized ferredoxin + 3 H2O <=> Sulfite + 6 Reduced ferredoxin + 6 H+ (R00859, EC 1.8.7.1). Catalysed by sulfite reductase (ferredoxin): MALV_00720.

[Further reactions]
- O-Acetyl-L-serine + Hydrogen sulfide => L-Cysteine. O-Acetyl-L-serine + Hydrogen sulfide <=> L-Cysteine + Acetate (R00897, EC 2.5.1.47). Catalysed by cysteine synthase: MALV_40890.
- 3'-Phosphoadenylyl sulfate => Adenylyl sulfate. 3'-Phosphoadenylyl sulfate + H2O <=> Adenylyl sulfate + Orthophosphate (R00508, EC 3.1.3.7). Catalysed by 3'(2'), 5'-bisphosphate nucleotidase: MALV_03620, MALV_50730; bifunctional oligoribonuclease and PAP phosphatase NrnA: MALV_13860.
- O-Succinyl-L-homoserine + Hydrogen sulfide => Succinate + L-Homocysteine. O-Succinyl-L-homoserine + Hydrogen sulfide <=> L-Homocysteine + Succinate (R01288, EC 2.5.1.48, 2.5.1.-). Catalysed by cystathionine gamma-synthase: MALV_48160; O-succinylhomoserine sulfhydrylase: metZ (MALV_29860).
- Hydrogen sulfide => Polysulfide. n Hydrogen sulfide + n Quinone <=> Polysulfide + n Hydroquinone (R10152, EC 1.8.5.4). Catalysed by sulfide:quinone oxidoreductase: MALV_00680.
- Methanethiol => Dimethyl sulfide. S-Adenosyl-L-methionine + Methanethiol <=> S-Adenosyl-L-homocysteine + Dimethyl sulfide (R11546, EC 2.1.1.334). Catalysed by methanethiol S-methyltransferase: MALV_27220.
- Thiosulfate => Sulfite. Thiosulfate + Cyanide ion <=> Sulfite + Thiocyanate (R01931, EC 2.8.1.1). Catalysed by thiosulfate/3-mercaptopyruvate sulfurtransferase: MALV_09030, sseA (MALV_19950), MALV_44130.
- L-Homoserine => O-Succinyl-L-homoserine. Succinyl-CoA + L-Homoserine <=> CoA + O-Succinyl-L-homoserine (R01777, EC 2.3.1.46). Catalysed by homoserine O-acetyltransferase/O-succinyltransferase: metX (MALV_22370).
- Alkanesulfonate => Sulfite. Alkanesulfonate + Reduced FMN + Oxygen <=> Aldehyde + FMN + Sulfite + H2O (R07210, EC 1.14.14.5). Catalysed by FMN reductase: MALV_52010.
- Dimethyl sulfone => Methanesulfonic acid. Dimethyl sulfone + 2 Reduced FMN + 2 Oxygen <=> Methanesulfonic acid + Formaldehyde + 2 FMN + 2 H2O (R10203, EC 1.14.14.35). Catalysed by dimethylsulfone monooxygenase: MALV_46190.
- Methanesulfonic acid => Sulfite. Methanesulfonic acid + Reduced FMN + Oxygen <=> FMN + Sulfite + H2O + Formaldehyde (R10206, EC 1.14.14.34, 1.14.14.5). Catalysed by FMN reductase: MALV_52010.

[Other genes on the map]
- cysA (MALV_00640): sulfate/thiosulfate import ATP-binding protein CysA [K02045; EC 7.3.2.3]
- cysT (MALV_00620): sulfate/thiosulfate transport system permease protein [K02046]
- cysW (MALV_00630): sulfate/thiosulfate transport system permease protein [K02047]
- MALV_10900: sulfonate transport system substrate-binding protein [K15553]
- MALV_10890: sulfonate transport system permease protein [K15554]
- MALV_10880: putative nitrate ABC transporter, ATP-binding protein [K15555; EC 7.6.2.14]
- MALV_00610: sulfate/thiosulfate transport system substrate-binding protein [K23163]

The pathway described above: Sulfur metabolism - Mycolicibacterium alvei
KEGG pathway malv00920
Class: Metabolism > Energy metabolism

[Modules complete in this genome]
- Assimilatory sulfate reduction, sulfate => H2S (M00176)
